A0A3L6DDA8
Organism: Zea mays

Receptors in cell-cell communication lists:
1. A0A1R3PG96: listed by PlantPhoneDB; from orthologs
2. A0A3L6FEA1: listed by PlantPhoneDB; from orthologs